Selenocompound metabolism - Campylobacter volucris
KEGG pathway cvo00450
Organism: Campylobacter volucris (Prokaryotes > Bacteria > Campylobacterota > Campylobacter)
Genes are placed on KEGG's reference pathway by orthology. The organism may not use every step.
Class: Metabolism > Metabolism of other amino acids

Reactions
  Hydrogen selenide => Selenophosphoric acid. ATP + Hydrogen selenide + H2O <=> AMP + Selenophosphoric acid + Orthophosphate (R03595, EC 2.7.9.3). Catalysed by selenide, water dikinase: selD (CVOL_0353).
  L-Seryl-tRNA(Sec) + Selenophosphoric acid => L-Selenocysteinyl-tRNA(Sec). L-Seryl-tRNA(Sec) + Selenophosphoric acid <=> L-Selenocysteinyl-tRNA(Sec) + Orthophosphate (R08219, EC 2.9.1.1). Catalysed by L-seryl-tRNA(Ser) seleniumtransferase: selA (CVOL_1265).
  Selenate => Adenylyl selenate. ATP + Selenate <=> Diphosphate + Adenylyl selenate (R04929, EC 2.7.7.4). Catalysed by sulfate adenylyltransferase subunit 1: cysN (CVOL_0308); sulfate adenylyltransferase subunit 2: cysD (CVOL_0307); sulfate adenylyltransferase: sat (CVOL_0237), CVOL_1297.
  L-Selenocystathionine => Selenohomocysteine. L-Selenocystathionine + H2O <=> Selenohomocysteine + Ammonia + Pyruvate (R04941, EC 4.4.1.13). Catalysed by cysteine-S-conjugate beta-lyase: metC (CVOL_0277).
  L-Selenomethionine => Selenomethionyl-tRNA(Met). ATP + L-Selenomethionine + tRNA(Met) <=> AMP + Diphosphate + Selenomethionyl-tRNA(Met) (R04773, EC 6.1.1.10). Catalysed by methionyl-tRNA synthetase: metS (CVOL_0715).
  Selenite => Hydrogen selenide. Hydrogen selenide + 3 NADP+ + 3 H2O <=> Selenite + 3 NADPH + 5 H+ (R03596, EC 1.8.1.9). Catalysed by thioredoxin reductase (NADPH): trxB (CVOL_1399), CVOL_0898.
  Methylselenic acid => Methaneselenol. 2 NADPH + 2 H+ + Methylselenic acid <=> 2 NADP+ + 2 H2O + Methaneselenol (R09372, EC 1.8.1.9). Catalysed by thioredoxin reductase (NADPH): trxB, CVOL_0898.
